NAD metabolism in Pediococcus acidilactici ERR2221293
Subsystem of AGORA2 Pediococcus acidilactici ERR2221293, a genome-scale metabolic model of Pediococcus acidilactici ERR2221293, version 2.01. It holds 9 reactions and 6 genes.
Reactions are grouped by the subsystem they have in other AGORA2 strains.

1. NAD Kinase (NADK), EC 2.7.1.23
   ATP + NAD+ -> ADP + H+ + NADP+  (cytoplasm)
   Genes: ERR2221293.contigs.RAST.CDS.431

2. NAD kinase (dTTP) (NADK2), EC 2.7.1.23
   dTTP + NAD+ -> dTDP + H+ + NADP+  (cytoplasm)
   Genes: ERR2221293.contigs.RAST.CDS.431

3. Purine-Nucleoside Phosphorylase (PNP), EC 2.4.2.-, 2.4.2.1
   phosphate + N-Ribosylnicotinamide <-> H+ + Nicotinamide + alpha-D-Ribose 1-phosphate  (cytoplasm)
   Genes: ERR2221293.contigs.RAST.CDS.193

4. nicotinamidase (NNAM), EC 3.5.1.19
   H2O + Nicotinamide -> Nicotinate + Ammonium  (cytoplasm)
   Genes: ERR2221293.contigs.RAST.CDS.1213

5. NAPRTase (NAPRT), EC 2.4.2.11
   H+ + Nicotinate + 5-Phospho-alpha-D-ribose 1-diphosphate -> Nicotinate D-ribonucleotide + Diphosphate  (cytoplasm)
   Genes: ERR2221293.contigs.RAST.CDS.1510

6. Nicotinate-Nucleotide Adenylyltransferase (NNATr), EC 2.7.7.1, 2.7.7.18
   ATP + H+ + Nicotinate D-ribonucleotide -> Deamino-NAD+ + Diphosphate  (cytoplasm)
   Genes: ERR2221293.contigs.RAST.CDS.1621

7. NAD synthase (nh3) (NADS1), EC 6.3.1.5, 6.3.5.1
   ATP + Deamino-NAD+ + Ammonium -> AMP + H+ + NAD+ + Diphosphate  (cytoplasm)
   Genes: ERR2221293.contigs.RAST.CDS.1509

8. Nicotinate-nucleotide dimethylbenzimidazole phosphoribosyltransferase (NNDMBRT), EC 2.4.2.21
   5,6-Dimethylbenzimidazole + Nicotinate D-ribonucleotide -> N1-(5-Phospho-alpha-D-ribosyl)-5,6-dimethylbenzimidazole + H+ + Nicotinate  (cytoplasm)

9. nucleotide phosphatase (NP1_r), EC 2.4.2.1
   H+ + Nicotinate + alpha-D-Ribose 1-phosphate <-> Nicotinate D-ribonucleoside + phosphate  (cytoplasm)
   Genes: ERR2221293.contigs.RAST.CDS.193